# Lipid metabolism > fatty acid biosynthesis > plastidial fatty acid synthase (ptFAS) system > acyl carrier protein (ptACP)

Organism: Davidia involucrata
Source: MapMan bin assignment (PLAZA 5.0)

Genes assigned to this bin (7):
Dinv04280, Dinv11224, Dinv20399, Dinv26583, Dinv37841, Dinv38331, Dinv44432

Identifier: 5.1.4.1
Parent bin: Lipid metabolism > fatty acid biosynthesis > plastidial fatty acid synthase (ptFAS) system
